# Protein biosynthesis > organelle machinery > mitochondrial ribosome > large ribosomal subunit proteome > component mtRPL15

Organism: Aegilops tauschii
Source: MapMan bin assignment (PLAZA 5.0)

Genes assigned to this bin (1):
- AET3Gv20644500

Identifier: 17.7.1.1.14
Parent bin: Protein biosynthesis > organelle machinery > mitochondrial ribosome > large ribosomal subunit proteome
